EMBL GEMs Nitratireductor basaltis RR3 28: Fatty acid activation
Organism: Nitratireductor basaltis RR3 28
3 reactions and 2 genes.
The model file names no subsystems; reactions are grouped by the subsystem or pathway that their identifiers have in BiGG, VMH, KEGG or MetaCyc, so a group may be only a fragment of its pathway.

reaction | equation | compartment | EC | gene rule | PMID
Fatty acid  CoA ligase  hexadecanoate | ATP + Coenzyme A + Hexadecanoate (n-C16:0) -> AMP + Palmitoyl-CoA (n-C16:0CoA) + Diphosphate | cytosol | 6.2.1.3 | WP_075995923.1 or WP_083649604.1 | -
Fatty acid  CoA ligase  hexadecenoate | ATP + Coenzyme A + Hexadecenoate (n-C16:1) -> AMP + Hexadecenoyl-CoA (n-C16:1CoA) + Diphosphate | cytosol | - | WP_075995923.1 | -
Fatty acid  CoA ligase  octadecenoate | ATP + Coenzyme A + Octadecenoate (n-C18:1) -> AMP + Octadecenoyl-CoA (n-C18:1CoA) + Diphosphate | cytosol | - | WP_075995923.1 | -